Aldosterone synthesis and secretion - Pan paniscus (bonobo)
KEGG pathway pps04925
Organism: Pan paniscus (bonobo) (Eukaryotes > Animals > Mammals > Primates)
The steps and any description are KEGG's general ones. This genome's genes are matched to them by orthology.
Class: Organismal Systems > Endocrine system

Interactions and regulation (reference wiring, genes placed by orthology)
- Key: -> activation, -| inhibition, => induced expression, =| repressed expression, --- binding, -+- dissociation, ..> indirect effect, -/- lost interaction, ... state change.
- AGT -> AGTR1
- AGTR1 -> GNAQ/GNA11
- GNAQ/GNA11 -> PLCB2 group (PLCB2, PLCB1, PLCB4, PLCB3)
- PLCB2 group -> D-myo-Inositol 1,4,5-trisphosphate; Diacylglycerol
- PLCB2 group -| KCNK3/KCNK9 (indirect effect)
- D-myo-Inositol 1,4,5-trisphosphate -> ITPR1/ITPR2/ITPR3
- Diacylglycerol -> PRKCA group (PRKCA, PRKCB, PRKCG, PRKCE)
- PRKCA group ..> PRKD3/PRKD2/PRKD1 (phosphorylation)
- PRKD3/PRKD2/PRKD1 -> the complex of ATF1 + CREB1 group (CREB1, ATF2, ATF4, CREB3L3, CREB3L4, CREB3L1, CREB3L2, CREB3, CREB5, ATF6B, 100980724 [ATF4]) (phosphorylation)
- Calcium cation -> CALM1 group (CALM1, CALM3, CALML6, CALM2, CALML5, CALML3, CALML4, 100976055 [CALM])
- CALM1 group -> CAMK1D group (CAMK1D, CAMK1G, CAMK1, CAMK2A, CAMK2G, CAMK2D, CAMK2B, CAMK4)
- CAMK1D group -> the complex of ATF1 + CREB1 group (phosphorylation)
- NR4A2 => CYP11B2; STAR
- NR4A1 => CYP11B2; STAR
- CREB1 group => CYP11B2; STAR
- POMC is linked to MC2R (relation type not given)
- MC2R -> GNAS/117974231 [GNAS]
- GNAS/117974231 [GNAS] -> ADCY1 group (ADCY1, ADCY2, ADCY3, ADCY4, ADCY5, ADCY6, ADCY7, ADCY8, ADCY9)
- ADCY1 group -> 3',5'-Cyclic AMP
- 3',5'-Cyclic AMP -> PRKACA/PRKACB/PRKACG
- PRKACA/PRKACB/PRKACG -> the complex of ATF1 + CREB1 group (phosphorylation)
- NPPA -> NPR1
- NPR1 -> 3',5'-Cyclic GMP
- 3',5'-Cyclic GMP -> PDE2A

Genes
- HSD3B2 (100982464): 3 beta-hydroxysteroid dehydrogenase/Delta 5-->4-isomerase type 2 [K00070; EC 1.1.1.145, 5.3.3.1]
- 100983009: 3beta-hydroxy-Delta5-steroid dehydrogenase / steroid Delta-isomerase [K00070; EC 1.1.1.145, 5.3.3.1]
- 100990187: 3beta-hydroxy-Delta5-steroid dehydrogenase / steroid Delta-isomerase [K00070; EC 1.1.1.145, 5.3.3.1]
- CYP11A1 (100979902): cholesterol side-chain cleavage enzyme, mitochondrial isoform X1 [K00498; EC 1.14.15.6]
- 117980568: steroid 21-hydroxylase-like [K00513; EC 1.14.14.16]
- 117980569: steroid 21-hydroxylase isoform X1 [K00513; EC 1.14.14.16]
- ATP1A2 (100968564): sodium/potassium-transporting ATPase subunit alpha-2 [K01539; EC 7.2.2.13]
- ATP1A4 (100968910): sodium/potassium-transporting ATPase subunit alpha-4 isoform X2 [K01539; EC 7.2.2.13]
- ATP1A3 (100973141): sodium/potassium-transporting ATPase subunit alpha-3 isoform X1 [K01539; EC 7.2.2.13]
- ATP1A1 (100992562): sodium/potassium-transporting ATPase subunit alpha-1 [K01539; EC 7.2.2.13]
- ATP1B4 (100972401): protein ATP1B4 isoform X2 [K01540]
- ATP1B2 (100974727): sodium/potassium-transporting ATPase subunit beta-2 [K01540]
- ATP1B3 (100977407): sodium/potassium-transporting ATPase subunit beta-3 isoform X1 [K01540]
- ATP1B1 (100981350): sodium/potassium-transporting ATPase subunit beta-1 isoform X1 [K01540]
- CALM1 (100968473): calmodulin-1 isoform X2 [K02183]
- 100976055: calmodulin-2-like [K02183]
- CALM3 (100977014): calmodulin-3 [K02183]
- CALML6 (100979074): calmodulin-like protein 6 [K02183]
- CALM2 (100980454): calmodulin-2 isoform X1 [K02183]
- CALML5 (100990459): calmodulin-like protein 5 [K02183]
- CALML3 (100990795): calmodulin-like protein 3 [K02183]
- CALML4 (100996176): calmodulin-like protein 4 isoform X1 [K02183]
- PRKCA (100967981): protein kinase C alpha type [K02677; EC 2.7.11.13]
- AGTR1 (100992718): type-1 angiotensin II receptor isoform X3 [K04166]
- MC2R (100987960): adrenocorticotropic hormone receptor [K04200]
- PRKACA (100968237): cAMP-dependent protein kinase catalytic subunit alpha isoform X1 [K04345; EC 2.7.11.11]
- PRKACB (100970917): cAMP-dependent protein kinase catalytic subunit beta isoform X1 [K04345; EC 2.7.11.11]
- PRKACG (100982589): cAMP-dependent protein kinase catalytic subunit gamma [K04345; EC 2.7.11.11]
- 100980724: cyclic AMP-dependent transcription factor ATF-4-like [K04374]
- ATF4 (100988487): cyclic AMP-dependent transcription factor ATF-4 [K04374]
- ATF2 (100985706): cyclic AMP-dependent transcription factor ATF-2 isoform X1 [K04450]
- NR4A1 (100976569): nuclear receptor subfamily 4immunitygroup A member 1 isoform X4 [K04465]
- CAMK2A (100973727): calcium/calmodulin-dependent protein kinase type II subunit alpha isoform X3 [K04515; EC 2.7.11.17]
- CAMK2G (100982179): calcium/calmodulin-dependent protein kinase type II subunit gamma isoform X1 [K04515; EC 2.7.11.17]
- CAMK2D (100983859): calcium/calmodulin-dependent protein kinase type II subunit delta isoform X24 [K04515; EC 2.7.11.17]
- CAMK2B (100986246): calcium/calmodulin-dependent protein kinase type II subunit beta isoform X1 [K04515; EC 2.7.11.17]
- GNAS (100990650): guanine nucleotide-binding protein G(s) subunit alpha isoform X2 [K04632]
- 117974231: neuroendocrine secretory protein 55 [K04632]
- GNAQ (100986730): guanine nucleotide-binding protein G(q) subunit alpha isoform X1 [K04634]
- GNA11 (100972605): guanine nucleotide-binding protein subunit alpha-11 [K04635]
- CACNA1C (100971701): voltage-dependent L-type calcium channel subunit alpha-1C isoform X6 [K04850]
- CACNA1D (100975108): voltage-dependent L-type calcium channel subunit alpha-1D isoform X4 [K04851]
- CACNA1F (100988624): voltage-dependent L-type calcium channel subunit alpha-1F isoform X1 [K04853]
- CACNA1G (100983419): voltage-dependent T-type calcium channel subunit alpha-1G isoform X1 [K04854]
- CACNA1H (100983134): voltage-dependent T-type calcium channel subunit alpha-1H isoform X9 [K04855]
- CACNA1I (100972510): voltage-dependent T-type calcium channel subunit alpha-1I isoform X1 [K04856]
- CACNA1S (100982136): voltage-dependent L-type calcium channel subunit alpha-1S [K04857]
- KCNK3 (100974508): potassium channel subfamily K member 3 [K04914]
- KCNK9 (100974004): potassium channel subfamily K member 9 [K04919]
- ITPR1 (100984884): inositol 1,4,5-trisphosphate receptor type 1 [K04958]
- ITPR2 (100980378): inositol 1,4,5-trisphosphate receptor type 2 [K04959]
- ITPR3 (100982024): inositol 1,4,5-trisphosphate receptor type 3 isoform X5 [K04960]
- KCNJ5 (100969758): G protein-activated inward rectifier potassium channel 4 [K04999]
- POMC (100971970): pro-opiomelanocortin [K05228]
- ATP2B1 (100973331): plasma membrane calcium-transporting ATPase 1 isoform X1 [K05850; EC 7.2.2.10]
- ATP2B3 (100978284): plasma membrane calcium-transporting ATPase 3 isoform X1 [K05850; EC 7.2.2.10]
- ATP2B2 (100982359): plasma membrane calcium-transporting ATPase 2 isoform X1 [K05850; EC 7.2.2.10]
- ATP2B4 (100988724): plasma membrane calcium-transporting ATPase 4 isoform X1 [K05850; EC 7.2.2.10]
- PLCB2 (100969344): 1-phosphatidylinositol 4,5-bisphosphate phosphodiesterase beta-2 isoform X8 [K05858; EC 3.1.4.11]
- PLCB1 (100969660): 1-phosphatidylinositol 4,5-bisphosphate phosphodiesterase beta-1 isoform X2 [K05858; EC 3.1.4.11]
- PLCB4 (100978643): 1-phosphatidylinositol 4,5-bisphosphate phosphodiesterase beta-4 isoform X1 [K05858; EC 3.1.4.11]
- PLCB3 (100987524): 1-phosphatidylinositol 4,5-bisphosphate phosphodiesterase beta-3 [K05858; EC 3.1.4.11]
- CAMK4 (100970371): calcium/calmodulin-dependent protein kinase type IV [K05869; EC 2.7.11.17]
- CREB1 (100974672): cyclic AMP-responsive element-binding protein 1 isoform X2 [K05870]
- PRKD3 (100980423): serine\/threonine-protein kinase D3 isoform X1 [K06070; EC 2.7.11.13]
- PRKD2 (100986775): serine\/threonine-protein kinase D2 isoform X2 [K06070; EC 2.7.11.13]
- PRKD1 (100989627): serine\/threonine-protein kinase D1 isoform X1 [K06070; EC 2.7.11.13]
- LIPE (100975071): hormone-sensitive lipase isoform X1 [K07188; EC 3.1.1.79]
- CYP11B2 (100971238): cytochrome P450 11B2, mitochondrial isoform X1 [K07433; EC 1.14.15.4, 1.14.15.5]
- ADCY1 (100984585): adenylate cyclase type 1 isoform X1 [K08041; EC 4.6.1.1]
- ADCY2 (100992014): adenylate cyclase type 2 isoform X1 [K08042; EC 4.6.1.1]
- ADCY3 (100995134): adenylate cyclase type 3 isoform X4 [K08043; EC 4.6.1.1]
- ADCY4 (100978200): adenylate cyclase type 4 isoform X2 [K08044; EC 4.6.1.1]
- ADCY5 (100989177): adenylate cyclase type 5 isoform X1 [K08045; EC 4.6.1.1]
- ADCY6 (100991116): adenylate cyclase type 6 isoform X1 [K08046; EC 4.6.1.1]
- ADCY7 (100984225): adenylate cyclase type 7 isoform X1 [K08047; EC 4.6.1.1]
- ADCY8 (100994715): adenylate cyclase type 8 isoform X1 [K08048; EC 4.6.1.1]
- ADCY9 (100972356): adenylate cyclase type 9 isoform X2 [K08049; EC 4.6.1.1]
- NR4A2 (100971338): nuclear receptor subfamily 4 group A member 2 isoform X1 [K08558]
- CAMK1D (100979439): calcium/calmodulin-dependent protein kinase type 1D isoform X1 [K08794; EC 2.7.11.17]
- CAMK1G (100980159): calcium/calmodulin-dependent protein kinase type 1G isoform X1 [K08794; EC 2.7.11.17]
- CAMK1 (100995267): calcium/calmodulin-dependent protein kinase type 1 isoform X2 [K08794; EC 2.7.11.17]
- CREB5 (100973232): cyclic AMP-responsive element-binding protein 5 isoform X2 [K09047]
- CREB3L3 (100977358): cyclic AMP-responsive element-binding protein 3-like protein 3 isoform X2 [K09048]
- CREB3L4 (100977804): cyclic AMP-responsive element-binding protein 3-like protein 4 isoform X1 [K09048]
- CREB3L1 (100981063): cyclic AMP-responsive element-binding protein 3-like protein 1 isoform X1 [K09048]
- CREB3L2 (100986194): cyclic AMP-responsive element-binding protein 3-like protein 2 isoform X1 [K09048]
- CREB3 (100989680): cyclic AMP-responsive element-binding protein 3 [K09048]
- ATF6B (100993334): cyclic AMP-dependent transcription factor ATF-6 beta isoform X1 [K09049]
- ATF1 (100983706): cyclic AMP-dependent transcription factor ATF-1 isoform X2 [K09053]
- AGT (100990550): angiotensinogen [K09821]
- NPR1 (100983770): atrial natriuretic peptide receptor 1 isoform X1 [K12323; EC 4.6.1.2]
- NPPA (100976028): natriuretic peptides A [K12334]
- LDLR (100974202): low-density lipoprotein receptor isoform X1 [K12473]
- DAGLB (100971806): sn1-specific diacylglycerol lipase [K13806; EC 3.1.1.116]
- DAGLA (100979217): sn1-specific diacylglycerol lipase [K13806; EC 3.1.1.116]
- SCARB1 (100985228): scavenger receptor class B member 1 isoform X3 [K13885]
- 100987781: calcium release-activated calcium channel protein 1 isoform X1 [K16056]
- STAR (100971895): steroidogenic acute regulatory protein, mitochondrial [K16931]
- PRKCE (100974922): protein kinase C epsilon type isoform X1 [K18050; EC 2.7.11.13]
- PDE2A (100989932): cGMP-dependent 3',5'-cyclic phosphodiesterase isoform X1 [K18283; EC 3.1.4.17]
- PRKCB (100970296): protein kinase C beta type isoform X1 [K19662; EC 2.7.11.13]
- PRKCG (100990245): protein kinase C gamma type [K19663; EC 2.7.11.13]
